Vitamin digestion and absorption - Osmerus eperlanus (European smelt)
KEGG pathway oep04977
Organism: Osmerus eperlanus (European smelt) (Eukaryotes > Animals > Fishes > other Teleostei)
Derived from the reference map by orthology, which does not show that the pathway is active here.
Class: Organismal Systems > Digestive system

[Interactions and regulation (reference wiring, genes placed by orthology)]
cubn binds amn.
Cyanocobalamin/Methylcobalamin/Cobamide coenzyme binds cubn.
Cyanocobalamin/Methylcobalamin/Cobamide coenzyme binds mmachc.
tcn2 binds Cyanocobalamin/Methylcobalamin/Cobamide coenzyme.

[Genes]
134016027: phosphatidylcholine-retinol O-acyltransferase [K00678; EC 2.3.1.135]
134016351: phosphatidylcholine-retinol O-acyltransferase [K00678; EC 2.3.1.135]
lrata (134033284): phosphatidylcholine-retinol O-acyltransferase [K00678; EC 2.3.1.135]
si:dkey-30k22.5 (134033288): phosphatidylcholine-retinol O-acyltransferase [K00678; EC 2.3.1.135]
btd (134006689): biotinidase [K01435; EC 3.5.1.12]
abcc6a (134008602): ATP-binding cassette, subfamily C (CFTR/MRP), member 1 [K05665; EC 7.6.2.3]
abcc1 (134012995): ATP-binding cassette, subfamily C (CFTR/MRP), member 1 [K05665; EC 7.6.2.3]
134038523: ATP-binding cassette, subfamily C (CFTR/MRP), member 1 [K05665; EC 7.6.2.3]
abcd4 (134025263): (RefSeq) ATP-binding cassette sub-family D member 4 isoform X1 [K05678; EC 7.6.2.8]
apoa1a (134013766): apolipoprotein A-I [K08757]
134028926: apolipoprotein A-I [K08757]
134040901: apolipoprotein A-IV-like [K08760]
scarb1 (134038636): (RefSeq) scavenger receptor class B member 1 isoform X1 [K13885]
slc5a6a (134025409): solute carrier family 5 (sodium-dependent multivitamin transporter), member 6 [K14386]
134026354: solute carrier family 5 (sodium-dependent multivitamin transporter), member 6 [K14386]
134025265: apolipoprotein B [K14462]
apoba (134026299): apolipoprotein B [K14462]
slc19a1 (134007691): solute carrier family 19 (folate transporter), member 1 [K14609]
slc19a2 (134007661): solute carrier family 19 (thiamine transporter), member 2/3 [K14610]
134012703: solute carrier family 19 (thiamine transporter), member 2/3 [K14610]
slc19a3a (134028909): solute carrier family 19 (thiamine transporter), member 2/3 [K14610]
slc19a3b (134029146): solute carrier family 19 (thiamine transporter), member 2/3 [K14610]
slc23a1 (134013905): solute carrier family 23 (nucleobase transporter), member 1 [K14611]
slc23a4 (134020822): solute carrier family 23 (nucleobase transporter), member 1 [K14611]
si:dkey-106n21.1 (134021762): solute carrier family 23 (nucleobase transporter), member 1 [K14611]
zgc:174356 (134026666): MFS transporter, PCFT/HCP family, solute carrier family 46 (folate transporter), member 1 [K14613]
slc46a1 (134028785): MFS transporter, PCFT/HCP family, solute carrier family 46 (folate transporter), member 1 [K14613]
cubn (134035337): cubilin [K14616]
lmbrd1 (134022727): (RefSeq) lysosomal cobalamin transport escort protein LMBD1 [K14617]
mmachc (134013011): cyanocobalamin reductase (cyanide-eliminating) / alkylcobalamin dealkylase [K14618; EC 1.16.1.6, 2.5.1.151]
tcn2 (134012163): transcobalamin-2 [K14619]
slc52a3-1 (134018770): riboflavin transporter 2 [K14620]
134023154: riboflavin transporter 2 [K14620]
slc52a3-2a (134040949): riboflavin transporter 2 [K14620]
si:dkey-177p2.18 (134024766): (RefSeq) phospholipase B1, membrane-associated [K14621; EC 3.1.1.4, 3.1.1.5]
134025153: phospholipase B1, membrane-associated-like [K14621; EC 3.1.1.4, 3.1.1.5]
134026648: phospholipase B1, membrane-associated-like [K14621; EC 3.1.1.4, 3.1.1.5]
134026826: phospholipase B1, membrane-associated-like [K14621; EC 3.1.1.4, 3.1.1.5]
amn (134009479): protein amnionless [K18259]
